MapMan bin: RNA processing > RNA modification > tRNA methylation > TRM8-TRM82 tRNA guanosine-methyltransferase complex
Species: Glycine max
Database: MapMan bin assignment (PLAZA 5.0)
Identifier: 16.5.7.3
Parent bin: RNA processing > RNA modification > tRNA methylation
Child terms with annotated genes: RNA processing > RNA modification > tRNA methylation > TRM8-TRM82 tRNA guanosine-methyltransferase complex > component TRM8 (2); RNA processing > RNA modification > tRNA methylation > TRM8-TRM82 tRNA guanosine-methyltransferase complex > component TRM82 (2)

RNA processing > RNA modification > tRNA methylation > TRM8-TRM82 tRNA guanosine-methyltransferase complex > component TRM8 (2):
LOC100805471 LOC100806128

RNA processing > RNA modification > tRNA methylation > TRM8-TRM82 tRNA guanosine-methyltransferase complex > component TRM82 (2):
- LOC100786310 (tRNA (guanine-N(7)-)-methyltransferase non-catalytic subunit wdr4)
- LOC100809122 (tRNA (guanine-N(7)-)-methyltransferase non-catalytic subunit wdr4)
